Organism: Pseudocercospora fuligena. Proteins placed by automatic annotation (unreviewed entries).

Sub-pathway: L-arginine from L-ornithine and carbamoyl phosphate
Step 3 of 3: argininosuccinate lyase (EC 4.3.2.1). Genes: HII31_09276 (A0A8H6RE46)
  2-(N(omega)-L-arginino)succinate = fumarate + L-arginine [RHEA:24020]

Sub-pathway: N(2)-acetyl-L-ornithine from L-glutamate
Step 1 of 4: amino-acid N-acetyltransferase (EC 2.3.1.1). Genes: HII31_00311 (A0A8H6RW68)
  L-glutamate + acetyl-CoA = N-acetyl-L-glutamate + CoA + H(+) [RHEA:24292]
Step 1 of 4: amino-acid N-acetyltransferase (EC 2.3.1.1); glutamate N-acetyltransferase (EC 2.3.1.35). Genes: HII31_03744 (A0A8H6VLP4)
  L-glutamate + acetyl-CoA = N-acetyl-L-glutamate + CoA + H(+) [RHEA:24292]
  N(2)-acetyl-L-ornithine + L-glutamate = N-acetyl-L-glutamate + L-ornithine [RHEA:15349]
Step 2 of 4: acetylglutamate kinase (EC 2.7.2.8). Genes: HII31_07240 (A0A8H6VHZ5)
  N-acetyl-L-glutamate + ATP = N-acetyl-L-glutamyl 5-phosphate + ADP [RHEA:14629]

Not placed at a step:
Other members. Genes: HII31_06400 (A0A8H6RK72), HII31_02146 (A0A8H6RT53)

Pathway: L-arginine biosynthesis (amino-acid biosynthesis) in Pseudocercospora fuligena.
